EMBL GEMs Idiomarina baltica OS145: Exchange and demand reactions
Organism: Idiomarina baltica OS145
106 reactions.

Boundary reactions, extracellular space, both ways: D-Glucose; H2O; H+; 2-Phosphoglycolate; L-Leucine; 3-Methylbutanoic acid; L-alanine-D-glutamate-meso-2,6-diaminoheptanedioate; L-Alanine; Chloride; L-alanine-D-glutamate-meso-2,6-diaminoheptanedioate-D-alanine; L-Arabinose; Acetaldehyde; Acetate; Choline; Phosphate; Adenosine; Ammonium; Adenine; L-Malate; L-Asparagine; L-Cysteine; D-Alanine; L-Glutamine; Glycine; L-Threonine; Cys-Gly; N-Acetyl-D-glucosamine(anhydrous)N-Acetylmuramic acid; Fe3+; L-Aspartate; Arsenite; Arsenate; Potassium; L-Proline; Methanol; Butyrate (n-C4:0); Benzoate; Calcium; Cellulose (n=6 repeating units); Citrate; Magnesium; Mn2+; Co2+; Zinc; Formate; Cold adapted KDO(2)-lipid (A); CO2; Cu2+; Cu+; Cyanate; O2; L-Glutamate; Cytidine; Deoxyadenosine; Decanoate (n-C10:0); Deoxycytidine; D-Serine; Deoxyuridine; Ethanol; H2; Fe2+; Sn-Glycero-3-phosphocholine; Sn-Glycero-3-phosphoethanolamine; D-Galactose; Reduced glutathione; D-Gluconate; D-Glucuronate; Glycine betaine; Glycolate; Glycerol; Hydrogen sulfide; L-Isoleucine; Indole; KDO(2)-lipid IV(A); Lactose; KDO(2)-lipid (A); L-Lactate; Laminaribiose; Laminarin (n=30 repeat units, beta -1,3 glc); D-Mannose; Undecaprenyl diphosphate; Nitrite; Nitrate; Uridine; Octanoate (n-C8:0); Propionate (n-C3:0); L-Prolinylglycine; Pyruvate; Sulfate; L-Valine; Spermidine; Salmochelin-S4-Fe-III; Salmochelin-S4; D-Sorbitol; Sulfite; Sulfur; Thiamin; Thymidine; Toluene; Thiosulfate; Undecaprenyl phosphate; Xanthosine.
Boundary reactions, cytosol, leaves the system: 2-Octaprenyl-6-hydroxyphenol; 5'-deoxyribose; Heme O; Lipoate (protein bound); (2R,4S)-2-methyl-2,3,3,4-tetrahydroxytetrahydrofuran.